A KEGG organism pathway
Organism: Geobacillus thermodenitrificans (Prokaryotes > Bacteria > Bacilli > Geobacillus)
Projected from a reference pathway through KEGG orthologs, so not all of it need apply to this organism.

Reactions:
- L-Asparagine => L-Aspartate. L-Asparagine + H2O <=> L-Aspartate + Ammonia (R00485, EC 3.5.1.1). Catalysed by L-asparaginase: GTNG_2169.
- 3-Cyano-L-alanine => gamma-Glutamyl-beta-cyanoalanine. 3-Cyano-L-alanine + L-Glutamate <=> gamma-Glutamyl-beta-cyanoalanine + H2O (R03970, EC 2.3.2.2). Catalysed by gamma-glutamyltranspeptidase / glutathione hydrolase: GTNG_3280.
- 3-Aminopropiononitrile => gamma-Glutamyl-beta-aminopropiononitrile. 3-Aminopropiononitrile + L-Glutamate <=> gamma-Glutamyl-beta-aminopropiononitrile + H2O (R03971, EC 2.3.2.2). Catalysed by gamma-glutamyltranspeptidase / glutathione hydrolase: GTNG_3280.
- Glycine <=> L-Serine. 5,10-Methylenetetrahydrofolate + Glycine + H2O <=> Tetrahydrofolate + L-Serine (R00945, EC 2.1.2.1). Catalysed by glycine hydroxymethyltransferase: GTNG_3314.

Compounds on the reference map, across all species:
Ammonia; Glycine; L-Aspartate; L-Serine; L-Phenylalanine; L-Tyrosine; L-Cysteine; L-Asparagine; L-Valine; Glutamate; L-Isoleucine; Formamide; Mandelonitrile; Prunasin; Hydrogen cyanide; Alanine; Linamarin; 3-Cyano-L-alanine; Acetone cyanohydrin; N-Hydroxy-L-tyrosine; (E)-2-Methylpropanal oxime; (S)-4-Hydroxymandelonitrile; (E)-4-Hydroxyphenylacetaldoxime; Dhurrin; 3-Aminopropiononitrile; gamma-Glutamyl-beta-cyanoalanine; alpha-Aminopropiononitrile; gamma-Amino-gamma-cyanobutanoate; gamma-Glutamyl-beta-aminopropiononitrile; Amygdalin; Lotaustralin; N,N-Dihydroxy-L-tyrosine; Phenylacetonitrile; (Z)-Phenylacetaldehyde oxime; (2R)-2-Hydroxy-2-methylbutanenitrile; (E)-2-Methylbutanal oxime; N-Hydroxy-L-phenylalanine; (E)-Phenylacetaldoxime; N,N-Dihydroxy-L-phenylalanine; N-Hydroxy-L-isoleucine; N,N-Dihydroxy-L-isoleucine; (Z)-2-Methylbutanal oxime; N-Hydroxy-L-valine; N,N-Dihydroxy-L-valine; (Z)-2-Methylpropanal oxime

Name of this pathway: Cyanoamino acid metabolism - Geobacillus thermodenitrificans
KEGG pathway gtn00460
Class: Metabolism > Metabolism of other amino acids

Related pathways:
- Alanine, aspartate and glutamate metabolism; Glycine, serine and threonine metabolism; Cysteine and methionine metabolism; Valine, leucine and isoleucine biosynthesis; Tyrosine metabolism; Phenylalanine metabolism; beta-Alanine metabolism; Selenocompound metabolism; D-Amino acid metabolism; Glutathione metabolism; Nitrogen metabolism
